Tyrosine metabolism - Agrobacterium leguminum
KEGG pathway aleg00350
Organism: Agrobacterium leguminum (Prokaryotes > Bacteria > Alphaproteobacteria > Agrobacterium)
Genes are placed on KEGG's reference pathway by orthology. The organism may not use every step.
Class: Metabolism > Amino acid metabolism

## Reactions
- L-Tyrosine <=> 3-(4-Hydroxyphenyl)pyruvate. L-Tyrosine + 2-Oxoglutarate <=> 3-(4-Hydroxyphenyl)pyruvate + L-Glutamate (R00734, EC 2.6.1.1, 2.6.1.9). Catalysed by aspartate aminotransferase: CFBP4996_28105, CFBP4996_05735, CFBP4996_09335, CFBP4996_11190, CFBP4996_19425, CFBP4996_22255; histidinol-phosphate aminotransferase: CFBP4996_03435, hisC (CFBP4996_17645).
- 4-Maleylacetoacetate <=> 4-Fumarylacetoacetate (R03181, EC 5.2.1.2). Catalysed by maleylacetoacetate isomerase: maiA (CFBP4996_20010), maiA (CFBP4996_28830).
- 5-Carboxy-2-oxohept-3-enedioate => 2-Hydroxyhepta-2,4-dienedioate. 5-Carboxy-2-oxohept-3-enedioate <=> 2-Hydroxyhepta-2,4-dienedioate + CO2 (R04380, EC 4.1.1.68). Catalysed by 5-oxopent-3-ene-1,2,5-tricarboxylate decarboxylase / 2-hydroxyhepta-2,4-diene-1,7-dioate isomerase: CFBP4996_22110.
- 2-Hydroxyhepta-2,4-dienedioate <=> 2-Oxohept-3-enedioate. 2-Oxohept-3-enedioate <=> 2-Hydroxyhepta-2,4-dienedioate (R04134, EC 5.3.3.-). Catalysed by 5-oxopent-3-ene-1,2,5-tricarboxylate decarboxylase / 2-hydroxyhepta-2,4-diene-1,7-dioate isomerase: CFBP4996_22110.
- 2,5-Dihydroxybenzoate => Maleylpyruvate. 2,5-Dihydroxybenzoate + Oxygen <=> Maleylpyruvate (R02656, EC 1.13.11.4). Catalysed by gentisate 1,2-dioxygenase: CFBP4996_28815, CFBP4996_20045.
- Maleylpyruvate <=> 3-Fumarylpyruvate (R03868, EC 5.2.1.4). Catalysed by maleylpyruvate isomerase: CFBP4996_20040.
- 3-Fumarylpyruvate => Pyruvate + Fumarate. 3-Fumarylpyruvate + H2O <=> Fumarate + Pyruvate (R01085, EC 3.7.1.20). Catalysed by fumarylpyruvate hydrolase: CFBP4996_28825, CFBP4996_05960, CFBP4996_20015, CFBP4996_22120.
- 4-Hydroxyphenylacetaldehyde => 4-Hydroxyphenylethanol. 4-Hydroxyphenylethanol + NAD+ <=> 4-Hydroxyphenylacetaldehyde + NADH + H+ (R04304, EC 1.1.1.90). Catalysed by aryl-alcohol dehydrogenase: CFBP4996_28875.
- 2,4-Dihydroxyhept-2-enedioate => Succinate semialdehyde. Succinate semialdehyde + Pyruvate <=> 2,4-Dihydroxyhept-2-enedioate (R01647, EC 4.1.2.52). Catalysed by 4-hydroxy-2-oxoheptanedioate aldolase: CFBP4996_03460, CFBP4996_17905.
- Succinate semialdehyde => Succinate. Succinate semialdehyde + NAD+ + H2O <=> Succinate + NADH + H+ (R00713, EC 1.2.1.16). Catalysed by succinate-semialdehyde dehydrogenase / glutarate-semialdehyde dehydrogenase: CFBP4996_27890, CFBP4996_16625, CFBP4996_17115, CFBP4996_17900, CFBP4996_18920.
- Succinate semialdehyde => Succinate. Succinate semialdehyde + NADP+ + H2O <=> Succinate + NADPH + H+ (R00714, EC 1.2.1.16, 1.2.1.79). Catalysed by succinate-semialdehyde dehydrogenase / glutarate-semialdehyde dehydrogenase: CFBP4996_27890, CFBP4996_16625, CFBP4996_17115, CFBP4996_17900, CFBP4996_18920.
- 3,4-Dihydroxyphenylethyleneglycol <=> 3,4-Dihydroxymandelaldehyde. 3,4-Dihydroxyphenylethyleneglycol + NAD+ <=> 3,4-Dihydroxymandelaldehyde + NADH + H+ (R04880, EC 1.1.1.1). Catalysed by alcohol dehydrogenase: CFBP4996_06300, CFBP4996_09065; S-(hydroxymethyl)glutathione dehydrogenase / alcohol dehydrogenase: CFBP4996_06705; alcohol dehydrogenase, propanol-preferring: adhP (CFBP4996_01430).
